# Carbon fixation in photosynthetic organisms - Candidatus Nanopelagicus hibericus
KEGG pathway nhi00710
Organism: Candidatus Nanopelagicus hibericus (Prokaryotes > Bacteria > Actinomycetota > Nanopelagicus)
The steps and any description are KEGG's general ones. This genome's genes are matched to them by orthology.
Only part of this genome's gene assignments is listed here.
Class: Metabolism > Energy metabolism

CAM (Crassulacean acid metabolism), dark (module M00168, complete in this genome)
1. Phosphoenolpyruvate + CO2 => Oxaloacetate. Orthophosphate + Oxaloacetate <=> H2O + Phosphoenolpyruvate + CO2 (R00345, EC 4.1.1.31). Catalysed by phosphoenolpyruvate carboxylase: B1s21160_05300.
2. Oxaloacetate => (S)-Malate. (S)-Malate + NAD+ <=> Oxaloacetate + NADH + H+ (R00342, EC 1.1.1.37). Catalysed by malate dehydrogenase: B1s21160_00915.

Further reactions
D-Glyceraldehyde 3-phosphate + Glycerone phosphate => D-Fructose 1,6-bisphosphate. D-Fructose 1,6-bisphosphate <=> Glycerone phosphate + D-Glyceraldehyde 3-phosphate (R01068, EC 4.1.2.13). Catalysed by fructose-bisphosphate aldolase, class I: B1s21160_02775.
D-Fructose 1,6-bisphosphate => D-Fructose 6-phosphate. D-Fructose 1,6-bisphosphate + H2O <=> D-Fructose 6-phosphate + Orthophosphate (R00762, EC 3.1.3.11). Catalysed by fructose-1,6-bisphosphatase II: B1s21160_04830.
D-Erythrose 4-phosphate + Glycerone phosphate => Sedoheptulose 1,7-bisphosphate. Sedoheptulose 1,7-bisphosphate <=> Glycerone phosphate + D-Erythrose 4-phosphate (R01829, EC 4.1.2.13). Catalysed by fructose-bisphosphate aldolase, class I: B1s21160_02775.
Pyruvate => Phosphoenolpyruvate. ATP + Pyruvate + Orthophosphate <=> AMP + Phosphoenolpyruvate + Diphosphate (R00206, EC 2.7.9.1). Catalysed by pyruvate, orthophosphate dikinase: B1s21160_05305.

Modules complete in this genome
CAM (Crassulacean acid metabolism), dark (M00168)
